Pathway: Phenylalanine metabolism - Bremerella sp. P1
KEGG pathway brem00360
Organism: Bremerella sp. P1 (Prokaryotes > Bacteria > Planctomycetota > Bremerella)
Projected from a reference pathway through KEGG orthologs, so not all of it need apply to this organism.
Class: Metabolism > Amino acid metabolism

[Reactions]
trans-Cinnamate => cis-3-(3-Carboxyethenyl)-3,5-cyclohexadiene-1,2-diol. trans-Cinnamate + Oxygen + NADH + H+ <=> cis-3-(3-Carboxyethenyl)-3,5-cyclohexadiene-1,2-diol + NAD+ (R06783, EC 1.14.12.19). Catalysed by 3-phenylpropionate/trans-cinnamate dioxygenase ferredoxin component: PSR63_00225.
Phenylacetic acid => Phenylacetyl-CoA. ATP + Phenylacetic acid + CoA <=> AMP + Diphosphate + Phenylacetyl-CoA (R02539, EC 6.2.1.30). Catalysed by phenylacetate-CoA ligase: PSR63_05295.
Phenylpropanoate => cis-3-(Carboxy-ethyl)-3,5-cyclo-hexadiene-1,2-diol. Phenylpropanoate + Oxygen + NADH + H+ <=> cis-3-(Carboxy-ethyl)-3,5-cyclo-hexadiene-1,2-diol + NAD+ (R06782, EC 1.14.12.19). Catalysed by 3-phenylpropionate/trans-cinnamate dioxygenase ferredoxin component: PSR63_00225.
Phenylpyruvate <=> L-Phenylalanine. L-Phenylalanine + 2-Oxoglutarate <=> Phenylpyruvate + L-Glutamate (R00694, EC 2.6.1.1, 2.6.1.9). Catalysed by aspartate aminotransferase: PSR63_02410, PSR63_25925; aspartate aminotransferase: PSR63_10375; histidinol-phosphate aminotransferase: hisC (PSR63_03935).
D-Phenylalanine => Phenylpyruvate. D-Phenylalanine + H2O + Quinone <=> Phenylpyruvate + Ammonia + Hydroquinone (R01374, EC 1.4.5.1). Catalysed by D-amino-acid dehydrogenase: PSR63_20795, PSR63_23520.
Phenylacetaldehyde <=> Phenylacetic acid. Phenylacetaldehyde + NAD+ + H2O <=> Phenylacetic acid + NADH + H+ (R02536, EC 1.2.1.39). Catalysed by phenylacetaldehyde dehydrogenase: PSR63_08205.
L-Phenylalanine => 2-Phenylacetamide. L-Phenylalanine + Oxygen <=> 2-Phenylacetamide + CO2 (R00698, EC 1.11.1.21). Catalysed by catalase-peroxidase: katG (PSR63_09410).
